Tricarboxylic acid cycle in Lysobacter enzymogenes

Class: Carbohydrate metabolism. Proteins placed by automatic annotation (unreviewed entries).

Sub-pathway: succinate from succinyl-CoA (ligase route)
Step 1 of 1: succinate--CoA ligase (ADP-forming) (EC 6.2.1.5); succinate--CoA ligase (GDP-forming) (EC 6.2.1.4). Genes: sucD (GLE_4109, A0A0S2DL86), sucC (GLE_4111, A0A0S2DM87)
  succinate + ATP + CoA = succinyl-CoA + ADP + phosphate [RHEA:17661]
  GTP + succinate + CoA = succinyl-CoA + GDP + phosphate [RHEA:22120]

Sub-pathway: fumarate from succinate (eukaryal route)
Step 1 of 1: succinate dehydrogenase (EC 1.3.5.1). Genes: sdhA (GLE_3044, A0A0S2DI64)
  a quinone + succinate = fumarate + a quinol [RHEA:40523]

Sub-pathway: (S)-malate from fumarate
Step 1 of 1: fumarate hydratase (EC 4.2.1.2). Genes: fumC (GLE_2715, A0A0S2DII4)
  (S)-malate = fumarate + H2O [RHEA:12460]

Sub-pathway: oxaloacetate from (S)-malate (quinone route)
Step 1 of 1: malate dehydrogenase (quinone) (EC 1.1.5.4). Genes: mqo (GLE_2403, A0A0S2DHC6)
  (S)-malate + a quinone = a quinol + oxaloacetate [RHEA:46012]

Sub-pathway: isocitrate from oxaloacetate
Step 1 of 2: citrate synthase (unknown stereospecificity) (EC 2.3.3.16); citrate (Si)-synthase (EC 2.3.3.1). Genes: gltA (GLE_0927, A0A0S2DD41)
  oxaloacetate + acetyl-CoA + H2O = citrate + CoA + H(+) [RHEA:16845]
Step 1 of 2: citrate synthase (unknown stereospecificity) (EC 2.3.3.16); citrate (Si)-synthase (EC 2.3.3.1); 2-methylcitrate synthase (EC 2.3.3.5). Genes: prpC (GLE_1289, A0A0S2DDI9)
  oxaloacetate + acetyl-CoA + H2O = citrate + CoA + H(+) [RHEA:16845]
  propanoyl-CoA + oxaloacetate + H2O = (2S,3S)-2-methylcitrate + CoA + H(+) [RHEA:23780]
Step 2 of 2: aconitate hydratase (EC 4.2.1.3); 2-methylisocitrate dehydratase (EC 4.2.1.99). Genes: acnA (GLE_2294, A0A0S2DGE6), acnB (GLE_2298, A0A0S2DHB2)
  citrate = D-threo-isocitrate [RHEA:10336]
  (2S,3R)-3-hydroxybutane-1,2,3-tricarboxylate = 2-methyl-cis-aconitate + H2O [RHEA:17941]

Not placed at a step:
Other members. Genes: sdhD (GLE_3045, A0A0S2DJD5)
